Phosphatidylinositol phosphate biosynthesis in Propionibacterium freudenreichii subsp. shermanii CIRM-BIA1

Class: Phospholipid metabolism. Proteins placed by automatic annotation (unreviewed entries).

Member. Genes: pgs2 (PFREUD_12420, D7GE01)
  a CDP-1,2-diacyl-sn-glycerol + 1D-myo-inositol 3-phosphate = a 1,2-diacyl-sn-glycero-3-phospho-(1D-myo-inositol-3-phosphate) + CMP + H(+) [RHEA:60504]
  1,2-di-(9Z-octadecenoyl)-sn-glycero-3-cytidine-5'-diphosphate + 1D-myo-inositol 3-phosphate = 1,2-di-(9Z-octadecenoyl)-sn-glycero-3-phospho-(1D-myo-inositol-3-phosphate) + CMP + H(+) [RHEA:61216]
